Protein translocation > mitochondrion > outer mitochondrion membrane SAM insertion system > component Metaxin
Tripterygium wilfordii, MapMan bin assignment (PLAZA 5.0)

Identifier: 23.2.2.2
Parent bin: Protein translocation > mitochondrion > outer mitochondrion membrane SAM insertion system

Genes assigned to this bin (1):
- TWI63G0533
